Oxidative phosphorylation in Mycobacterium aquaticum

Class: Energy metabolism. Proteins placed by automatic annotation (unreviewed entries).

Member: cytochrome-c oxidase (EC 7.1.1.9). Genes: BST13_29450 (A0A1X0ACT2), BST13_06980 (A0A1X0B677)
  4 Fe(II)-[cytochrome c] + O2 + 8 H(+)(in) = 4 Fe(III)-[cytochrome c] + 2 H2O + 4 H(+)(out) [RHEA:11436]
